Lipopolysaccharide biosynthesis - Phocaeicola coprophilus
KEGG pathway pcop00540
Organism: Phocaeicola coprophilus (Prokaryotes > Bacteria > Bacteroidota > Phocaeicola)
Genes are placed on KEGG's reference pathway by orthology. The organism may not use every step.
Class: Metabolism > Glycan biosynthesis and metabolism

KDO2-lipid A biosynthesis, Raetz pathway, LpxL-LpxM type (module M00060, partly present)
Step 1: UDP-N-acetyl-alpha-D-glucosamine => UDP-3-O-(3-hydroxytetradecanoyl)-N-acetylglucosamine. (3R)-3-Hydroxytetradecanoyl-[acyl-carrier protein] + UDP-N-acetyl-alpha-D-glucosamine <=> Acyl-carrier protein + UDP-3-O-(3-hydroxytetradecanoyl)-N-acetylglucosamine (R04567, EC 2.3.1.129). Catalysed by UDP-N-acetylglucosamine acyltransferase: lpxA (I6J50_00650).
Step 2: UDP-3-O-(3-hydroxytetradecanoyl)-N-acetylglucosamine => UDP-3-O-(3-hydroxytetradecanoyl)-D-glucosamine. UDP-3-O-(3-hydroxytetradecanoyl)-N-acetylglucosamine + H2O <=> UDP-3-O-(3-hydroxytetradecanoyl)-D-glucosamine + Acetate (R04587, EC 3.5.1.108). Catalysed by UDP-3-O-[3-hydroxymyristoyl] N-acetylglucosamine deacetylase / 3-hydroxyacyl-[acyl-carrier-protein] dehydratase: I6J50_00655.
Step 3: UDP-3-O-(3-hydroxytetradecanoyl)-D-glucosamine => UDP-2,3-bis(3-hydroxytetradecanoyl)glucosamine. UDP-3-O-(3-hydroxytetradecanoyl)-D-glucosamine + (3R)-3-Hydroxytetradecanoyl-[acyl-carrier protein] <=> UDP-2,3-bis(3-hydroxytetradecanoyl)glucosamine + Acyl-carrier protein (R04550, EC 2.3.1.191). Catalysed by UDP-3-O-[3-hydroxymyristoyl] glucosamine N-acyltransferase: lpxD (I6J50_00660).
Step 4: UDP-2,3-bis(3-hydroxytetradecanoyl)glucosamine => Lipid X. UDP-2,3-bis(3-hydroxytetradecanoyl)glucosamine + H2O <=> UMP + Lipid X (R04549, EC 3.6.1.54). Catalysed by UDP-2,3-diacylglucosamine hydrolase: I6J50_13375.
Step 5: UDP-2,3-bis(3-hydroxytetradecanoyl)glucosamine + Lipid X => Lipid A disaccharide. UDP-2,3-bis(3-hydroxytetradecanoyl)glucosamine + Lipid X <=> UDP + Lipid A disaccharide (R04606, EC 2.4.1.182). Catalysed by lipid-A-disaccharide synthase: lpxB (I6J50_12610).
Step 6: Lipid A disaccharide => 2,3,2'3'-Tetrakis(3-hydroxytetradecanoyl)-D-glucosaminyl-1,6-beta-D-glucosamine 1,4'-bisphosphate. ATP + Lipid A disaccharide <=> ADP + 2,3,2'3'-Tetrakis(3-hydroxytetradecanoyl)-D-glucosaminyl-1,6-beta-D-glucosamine 1,4'-bisphosphate (R04657, EC 2.7.1.130). Catalysed by tetraacyldisaccharide 4'-kinase: lpxK (I6J50_13165).
Step 7: 2,3,2'3'-Tetrakis(3-hydroxytetradecanoyl)-D-glucosaminyl-1,6-beta-D-glucosamine 1,4'-bisphosphate => 3-Deoxy-D-manno-octulosonyl-lipid IV(A). 2,3,2'3'-Tetrakis(3-hydroxytetradecanoyl)-D-glucosaminyl-1,6-beta-D-glucosamine 1,4'-bisphosphate + CMP-3-deoxy-D-manno-octulosonate <=> 3-Deoxy-D-manno-octulosonyl-lipid IV(A) + CMP (R04658, EC 2.4.99.12). Catalysed by 3-deoxy-D-manno-octulosonic-acid transferase: I6J50_14200.
Step 8: 3-Deoxy-D-manno-octulosonyl-lipid IV(A) => KDO2-lipid IVA. 3-Deoxy-D-manno-octulosonyl-lipid IV(A) + CMP-3-deoxy-D-manno-octulosonate <=> KDO2-lipid IVA + CMP (R05074, EC 2.4.99.13). Catalysed by 3-deoxy-D-manno-octulosonic-acid transferase: I6J50_14200.
Step 9: KDO2-lipid IVA => Lauroyl-KDO2-lipid IV(A). Dodecanoyl-[acyl-carrier protein] + KDO2-lipid IVA <=> Lauroyl-KDO2-lipid IV(A) + Acyl-carrier protein (R05146, EC 2.3.1.241). Catalysed by Kdo2-lipid IVA lauroyltransferase/acyltransferase: I6J50_15385.
Step 10: Lauroyl-KDO2-lipid IV(A) => KDO2-lipid A. Reaction R05075. No gene is listed for this step.

Further reactions
  Octadecanoyl-[acyl-carrier protein] + H. pylori KDO2-lipid IVA <=> Stearoyl-KDO2-lipid IVA + Acyl-carrier protein (R12193, EC 2.3.1.-). Catalysed by Kdo2-lipid IVA lauroyltransferase/acyltransferase: I6J50_15385.
  3-Deoxy-D-manno-octulosonyl-lipid IV(A) + CMP-3-deoxy-D-manno-octulosonate <=> Di[3-deoxy-D-manno-octulosonyl]-lipid IV(A) + CMP (R06285, EC 2.4.99.13). Catalysed by 3-deoxy-D-manno-octulosonic-acid transferase: I6J50_14200.
